Organism: Rattus norvegicus (translated from human by orthology)
Evidence: text mining, prediction, high-throughput screens or automatic expansion of pathway diagrams; not curated as such by hand

Text-mined or predicted regulation:
Transcription factors without a cited paper, each regulates transcription of [this gene product]: A0A8I5ZMQ8, Foxa1, Gata3 [PAZAR, DoRothEA confidence D]; Nrif1 [ReMap, DoRothEA confidence D]

Target: Galntl5
Identifier: Q6AYL7